Pyrimidine metabolism in Companilactobacillus allii
Subsystem of Lactobacillus sp. WiKim39 strain WiKim39 (Tjmoutinho/Lactobacillus), a genome-scale metabolic model of Companilactobacillus allii. It holds 28 reactions and 31 genes.
The model file names no subsystems; reactions are grouped by the subsystem or pathway that their identifiers have in BiGG, VMH, KEGG or MetaCyc, so a group may be only a fragment of its pathway.

1. ATP:CMP phosphotransferase, EC 2.7.4.14, 2.7.4.25
   ATP + CMP + H+ <-> ADP + CDP  (cytosol)
   Genes: 1847728_._3_._peg_._2075

2. 2'-Deoxycytidine diphosphate:oxidized-thioredoxin 2'-oxidoreductase, EC 1.17.4.1
   CDP + trdrd -> H2O + dCDP + trdox  (cytosol)
   Genes: 1847728_._3_._peg_._629 and 1847728_._3_._peg_._630 and 1847728_._3_._peg_._631

3. ATP:dCMP phosphotransferase, EC 2.7.4.14, 2.7.4.25
   ATP + H+ + dCMP <-> ADP + dCDP  (cytosol)
   Genes: 1847728_._3_._peg_._2075

4. NADPH:oxidized-thioredoxin oxidoreductase, EC 1.6.4.5, 1.8.1.9
   NADPH + H+ + trdox <-> NADP + trdrd  (cytosol)
   Genes: 1847728_._3_._peg_._1412 or 1847728_._3_._peg_._2

5. 2'-Deoxyuridine 5'-triphosphate:oxydized-thioredoxin 2'-oxidoreductase, EC 1.17.4.2
   CTP + trdrd -> H2O + dCTP + trdox  (cytosol)
   Genes: 1847728_._3_._peg_._1518

6. dCTP aminohydrolase (dUMP-forming), EC 3.5.4.30
   2 H2O + dCTP <-> PPi + NH3 + H+ + dUMP  (cytosol)
   Genes: 1847728_._3_._peg_._1932

7. ATP:deoxyuridine 5'-phosphotransferase, EC 2.7.1.21
   ATP + Deoxyuridine <-> ADP + H+ + dUMP  (cytosol)
   Genes: 1847728_._3_._peg_._2273

8. ATP:dUMP phosphotransferase, EC 2.7.4.4, 2.7.4.9
   ATP + H+ + dUMP <-> ADP + dUDP  (cytosol)
   Genes: 1847728_._3_._peg_._1706

9. 5,10-Methylenetetrahydrofolate:dUMP C-methyltransferase, EC 2.1.1.45
   5-10-Methylenetetrahydrofolate + dUMP -> dTMP + Dihydrofolate  (cytosol)
   Genes: 1847728_._3_._peg_._2068

10. ATP:thymidine 5'-phosphotransferase, EC 2.7.1.21
   ATP + Thymidine <-> ADP + H+ + dTMP  (cytosol)
   Genes: 1847728_._3_._peg_._2273

11. ATP:dTMP phosphotransferase, EC 2.7.4.12, 2.7.4.13, 2.7.4.9
   ATP + H+ + dTMP <-> ADP + dTDP  (cytosol)
   Genes: 1847728_._3_._peg_._62

12. 2'-Deoxyuridine 5'-triphosphate:oxydized-thioredoxin 2'-oxidoreductase, EC 1.17.4.2
   UTP + trdrd -> H2O + dUTP + trdox  (cytosol)
   Genes: 1847728_._3_._peg_._1518

13. dUTP nucleotidohydrolase, EC 3.6.1.19, 3.6.1.23
   H2O + dUTP -> PPi + 2 H+ + dUMP  (cytosol)
   Genes: 1847728_._3_._peg_._83 or 1847728_._3_._peg_._1378

14. 2'-Deoxyuridine 5'-diphosphate:oxidized-thioredoxin 2'-oxidoreductase, EC 1.17.4.1
   UDP + trdrd -> H2O + dUDP + trdox  (cytosol)
   Genes: 1847728_._3_._peg_._629 and 1847728_._3_._peg_._630 and 1847728_._3_._peg_._631

15. Orotidine-5'-phosphate:diphosphate phospho-alpha-D-ribosyl-transferase, EC 2.4.2.10
   PRPP + Orotate -> PPi + H+ + Orotidylic acid  (cytosol)
   Genes: 1847728_._3_._peg_._2170 or 1847728_._3_._peg_._1741

16. orotidine-5'-phosphate carboxy-lyase (UMP-forming), EC 4.1.1.23
   H+ + Orotidylic acid -> CO2 + UMP  (cytosol)
   Genes: 1847728_._3_._peg_._2171

17. ATP:UMP phosphotransferase, EC 2.7.4.14, 2.7.4.22, 2.7.4.4
   ATP + H+ + UMP <-> ADP + UDP  (cytosol)
   Genes: 1847728_._3_._peg_._150 or 1847728_._3_._peg_._1706

18. (S)-Dihydroorotate amidohydrolase, EC 3.5.2.3
   H2O + S-Dihydroorotate <-> H+ + N-Carbamoyl-L-aspartate  (cytosol)
   Genes: 1847728_._3_._peg_._2172

19. ITP:cytidine 5'-phosphotransferase, EC 2.7.1.48
   ITP + Cytidine <-> CMP + H+ + IDP  (cytosol)
   Genes: 1847728_._3_._peg_._2075

20. UTP:L-glutamine amido-ligase (ADP-forming), EC 6.3.4.2
   H2O + ATP + L-Glutamine + UTP -> ADP + Phosphate + L-Glutamate + CTP + 2 H+  (cytosol)
   Genes: 1847728_._3_._peg_._203 or 1847728_._3_._peg_._1540

21. UTP:ammonia ligase(ADP-forming), EC 6.3.4.2
   ATP + NH3 + UTP <-> ADP + Phosphate + CTP + 2 H+  (cytosol)
   Genes: 1847728_._3_._peg_._203 or 1847728_._3_._peg_._1540

22. hydrogen-carbonate:L-glutamine amido-ligase (ADP-forming, carbamate-phosphorylating), EC 6.3.5.5
   H2O + 2 ATP + L-Glutamine + H2CO3 -> 2 ADP + Phosphate + L-Glutamate + 2 H+ + Carbamoylphosphate  (cytosol)
   Genes: (1847728_._3_._peg_._1978 or 1847728_._3_._peg_._947) and 1847728_._3_._peg_._948

23. Carbamoyl-phosphate:L-aspartate carbamoyltransferase, EC 2.1.3.2
   L-Aspartate + Carbamoylphosphate -> Phosphate + H+ + N-Carbamoyl-L-aspartate  (cytosol)
   Genes: 1847728_._3_._peg_._2173

24. Deoxycytidine aminohydrolase, EC 3.5.4.14, 3.5.4.5
   H2O + H+ + Deoxycytidine -> NH3 + Deoxyuridine  (cytosol)
   Genes: 1847728_._3_._peg_._1932 or 1847728_._3_._peg_._1699

25. Cytidine aminohydrolase, EC 3.5.4.5
   H2O + H+ + Cytidine -> NH3 + Uridine  (cytosol)
   Genes: 1847728_._3_._peg_._1932 or 1847728_._3_._peg_._1699

26. Uridine:phosphate alpha-D-ribosyltransferase, EC 2.4.2.2, 2.4.2.3
   Phosphate + Uridine <-> Uracil + Ribose 1-phosphate  (cytosol)
   Genes: 1847728_._3_._peg_._2177

27. uracil hydro-lyase (adding D-ribose 5-phosphate;pseudouridine-5'-phosphate-forming), EC 3.2.-.-, 4.2.1.70
   Uracil + ribose-5-phosphate -> H2O + Pseudouridine 5'-phosphate  (cytosol)
   Genes: 1847728_._3_._peg_._1976 and 1847728_._3_._peg_._2078

28. UMP:diphosphate phospho-alpha-D-ribosyltransferase, EC 2.4.2.9
   Uracil + PRPP -> PPi + H+ + UMP  (cytosol)
   Genes: 1847728_._3_._peg_._1977 and 1847728_._3_._peg_._2269